superpathway of geranylgeranyldiphosphate biosynthesis I (via mevalonate)

Organism: Arabidopsis thaliana Ler
Source: LerCyc enzyme list, placed on PMN pathways by enzyme name (computationally predicted pathway/genome database)

Steps:
[trans, trans-farnesyl diphosphate biosynthesis]
1. prenyl diphosphate <=> 3-methylbut-3-en-1-yl diphosphate (EC 5.3.3.2; IPPISOM-RXN)
   enzyme: isopentenyl-diphosphate Delta-isomerase, encoded by GENE-AXX17_AT5G16030, GENE-AXX17_AT3G02050, GENE-AXX17_AT1G74510
2. prenyl diphosphate + 3-methylbut-3-en-1-yl diphosphate => geranyl diphosphate + diphosphate (EC 2.5.1.1; GPPSYN-RXN)
   enzyme: geranyl diphosphate synthase, encoded by GENE-AXX17_AT3G21500, GENE-AXX17_AT2G13960, GENE-AXX17_AT3G15180, GENE-AXX17_AT2G31180, GENE-AXX17_AT1G43700, GENE-AXX17_AT3G15170, GENE-AXX17_AT4G41920, GENE-AXX17_AT2G13980, GENE-AXX17_AT2G19430, GENE-AXX17_AT4G20240, GENE-AXX17_AT3G15150, GENE-AXX17_AT3G32390, GENE-AXX17_AT4G43790, GENE-AXX17_AT5G46270
3. geranyl diphosphate + 3-methylbut-3-en-1-yl diphosphate => (2E,6E)-farnesyl diphosphate + diphosphate (EC 2.5.1.10; FPPSYN-RXN)
   enzyme: farnesyl diphosphate synthase, encoded by GENE-AXX17_AT3G21500, GENE-AXX17_AT2G13960, GENE-AXX17_AT3G15180, GENE-AXX17_AT1G43700, GENE-AXX17_AT3G15170, GENE-AXX17_AT4G41920, GENE-AXX17_AT2G13980, GENE-AXX17_AT2G19430, GENE-AXX17_AT4G20240, GENE-AXX17_AT3G15150, GENE-AXX17_AT3G32390, GENE-AXX17_AT4G43790, GENE-AXX17_AT5G46270
   follows step 1
[geranylgeranyl diphosphate biosynthesis]
4. (2E,6E)-farnesyl diphosphate + 3-methylbut-3-en-1-yl diphosphate => geranylgeranyl diphosphate + diphosphate (EC 2.5.1.29; FARNESYLTRANSTRANSFERASE-RXN)
   enzyme: geranylgeranyl diphosphate synthase, encoded by GENE-AXX17_AT3G21500, GENE-AXX17_AT1G17840, GENE-AXX17_AT2G13960, GENE-AXX17_AT3G15180, GENE-AXX17_AT1G43700, GENE-AXX17_AT3G15170, GENE-AXX17_AT4G41920, GENE-AXX17_AT2G13980, GENE-AXX17_AT2G19430, GENE-AXX17_AT1G73160, GENE-AXX17_AT3G15150, GENE-AXX17_AT3G32390, GENE-AXX17_AT4G43790
[mevalonate pathway I]
5. 2 acetyl-CoA <=> acetoacetyl-CoA + coenzyme A (EC 2.3.1.16, 2.3.1.9; ACETYL-COA-ACETYLTRANSFER-RXN)
   enzyme: acetyl-CoA acetyltransferase, encoded by GENE-AXX17_AT5G46220, GENE-AXX17_AT5G46760
6. acetoacetyl-CoA + H2O + acetyl-CoA => H+ + coenzyme A + (S)-3-hydroxy-3-methylglutaryl-CoA (EC 2.3.3.10; HYDROXYMETHYLGLUTARYL-COA-SYNTHASE-RXN)
   enzyme: hydroxymethyl glutaryl-CoA synthase, encoded by GENE-AXX17_AT4G13290
7. 2 H+ + 2 NADPH + (S)-3-hydroxy-3-methylglutaryl-CoA <=> 2 NADP+ + coenzyme A + (R)-mevalonate (EC 1.1.1.34; 1.1.1.34-RXN)
   enzyme: hydroxymethylglutaryl-CoA reductase, encoded by GENE-AXX17_AT2G12580, GENE-AXX17_AT1G70960
8. (R)-mevalonate + ATP <=> H+ + (R)-5-phosphomevalonate + ADP (EC 2.7.1.36; MEVALONATE-KINASE-RXN)
   enzyme: mevalonate kinase, encoded by GENE-AXX17_AT5G27360
9. (R)-5-phosphomevalonate + ATP <=> (R)-mevalonate diphosphate + ADP (EC 2.7.4.2; PHOSPHOMEVALONATE-KINASE-RXN)
   enzyme: phosphomevalonate kinase, encoded by GENE-AXX17_AT1G32570, GENE-AXX17_AT5G30540
10. (R)-mevalonate diphosphate + ATP => phosphate + CO2 + 3-methylbut-3-en-1-yl diphosphate + ADP (EC 4.1.1.33; DIPHOSPHOMEVALONTE-DECARBOXYLASE-RXN)
   enzyme: diphosphomevalonate decarboxylase, encoded by GENE-AXX17_AT2G35580, GENE-AXX17_AT3G48680

Genes (29): GENE-AXX17_AT5G16030, GENE-AXX17_AT3G02050, GENE-AXX17_AT1G74510, GENE-AXX17_AT3G21500, GENE-AXX17_AT2G13960, GENE-AXX17_AT3G15180, GENE-AXX17_AT2G31180, GENE-AXX17_AT1G43700, GENE-AXX17_AT3G15170, GENE-AXX17_AT4G41920, GENE-AXX17_AT2G13980, GENE-AXX17_AT2G19430, GENE-AXX17_AT4G20240, GENE-AXX17_AT3G15150, GENE-AXX17_AT3G32390, GENE-AXX17_AT4G43790, GENE-AXX17_AT5G46270, GENE-AXX17_AT1G17840, GENE-AXX17_AT1G73160, GENE-AXX17_AT5G46220, GENE-AXX17_AT5G46760, GENE-AXX17_AT4G13290, GENE-AXX17_AT2G12580, GENE-AXX17_AT1G70960, GENE-AXX17_AT5G27360, GENE-AXX17_AT1G32570, GENE-AXX17_AT5G30540, GENE-AXX17_AT2G35580, GENE-AXX17_AT3G48680

Identifier: PWY-5910
Synonyms: GGPP biosynthesis
Pathway class: Diterpenoid Biosynthesis; Geranylgeranyl Diphosphate Biosynthesis
Sub-pathways: geranylgeranyl diphosphate biosynthesis; trans, trans-farnesyl diphosphate biosynthesis; mevalonate pathway I
Linked pathways: geranylgeranyl diphosphate -> geranylgeranyl diphosphate + a protein that ends with a CaaL sequence => a geranylgeranylated protein that ends with a CaaL sequence + diphosphate -> geranylgeranyl diphosphate + a protein that ends with a CaaL sequence => a geranylgeranylated protein that ends with a CaaL sequence + diphosphate
Evidence in the reference record: computational

Summary (from the reference record of this pathway):
Geranylgeranyl diphosphate (also known as geranylgeranyl pyrophosphate, or GGPP) is a crucial compound involved in the biosynthesis of a number of classes of metabolites and geranylgeranyl diphosphate is also used in posttranslational modifications of proteins (geranylgeranylation) which is important for membrane adhesion as well as the function of some proteins [PMID 11500541, 16183844]. In Arabidopsis, GGPP can be made in the cytosol, via mevalonate (depicted in this pathway), or in the plastid, via MEP, (shown in superpathway of geranylgeranyl diphosphate biosynthesis II (via MEP)). The GGPP made in these different locations has different fates. In plants, cytosolic GGPP is mainly used in the geranylgeranylation of proteins [PMID 12427975]. The GGPP synthesized in the plastids is an intermediate in the biosynthesis of essentail compounds such as chlorophylls, carotenoids, tocopherols, plastoquinones, and gibberellins [PMID 12427975], as well as a variety of secondary metabolites. GGPP may be synthesized from (2E,6E)-farnesyl diphosphate either by dedicated enzymes, such as the farnesyltranstransferase of Saccharomyces cerevisiae S288C, or by the action of polyprenyl transferases such as the solanesyl diphosphate synthase from Rhodobacter capsulatus or octaprenyl diphosphate synthase from Escherichia coli K12. It should be noted that the building blocks for (2E,6E)-farnesyl diphosphate are synthesized in different organisms by different pathways. While most eukaryotes and some bacteria use the mevalonate pathway I, most bacteria, as well as green algae utilize the methylerythritol phosphate pathway I (as described in the two superpathways superpathway of geranylgeranyldiphosphate biosynthesis I (via mevalonate) and superpathway of geranylgeranyl diphosphate biosynthesis II (via MEP)).
